Organism: Micromonas commoda
Source: MapMan bin assignment (PLAZA 5.0)

TRNA (3):
MCO02G416, MCO14G420, MCO12G105

RRNA methylation (2):
MCO07G214, MCO14G201

A-to-I editing (1):
MCO07G010

MapMan bin: RNA processing > organelle machinery > RNA modification
Identifier: 16.11.3
Parent bin: RNA processing > organelle machinery
Child terms with annotated genes: RNA processing > organelle machinery > RNA modification > tRNA modification (3); RNA processing > organelle machinery > RNA modification > rRNA methylation (2); RNA processing > organelle machinery > RNA modification > A-to-I RNA editing (1)
